Trehalose biosynthesis in Sphingomonas aerophila

Class: Glycan biosynthesis. Proteins placed by automatic annotation (unreviewed entries).

Member: trehalose-phosphatase (EC 3.1.3.12). Genes: FHS94_003524 (A0A7W9BGA5)
  alpha,alpha-trehalose 6-phosphate + H2O = alpha,alpha-trehalose + phosphate [RHEA:23420]
